Cytoskeleton organisation > microfilament network > actin polymerisation > SCAR/WAVE ARP2/3-activating complex
Vaccinium macrocarpon, MapMan bin assignment (PLAZA 5.0)

Identifier: 20.2.2.2
Parent bin: Cytoskeleton organisation > microfilament network > actin polymerisation
Child terms with annotated genes: Cytoskeleton organisation > microfilament network > actin polymerisation > SCAR/WAVE ARP2/3-activating complex > component NAP1 (1); Cytoskeleton organisation > microfilament network > actin polymerisation > SCAR/WAVE ARP2/3-activating complex > component BRK1 (1); Cytoskeleton organisation > microfilament network > actin polymerisation > SCAR/WAVE ARP2/3-activating complex > component SCAR (1); Cytoskeleton organisation > microfilament network > actin polymerisation > SCAR/WAVE ARP2/3-activating complex > component ABIL (5)

Cytoskeleton organisation > microfilament network > actin polymerisation > SCAR/WAVE ARP2/3-activating complex > component NAP1 (1):
- vmacro03526

Cytoskeleton organisation > microfilament network > actin polymerisation > SCAR/WAVE ARP2/3-activating complex > component BRK1 (1):
- vmacro18037

Cytoskeleton organisation > microfilament network > actin polymerisation > SCAR/WAVE ARP2/3-activating complex > component SCAR (1):
vmacro20336

Cytoskeleton organisation > microfilament network > actin polymerisation > SCAR/WAVE ARP2/3-activating complex > component ABIL (5):
vmacro06391, vmacro13882, vmacro20715, vmacro13216, vmacro20880
